L-proline biosynthesis in Zhihengliuella halotolerans

Class: Amino-acid biosynthesis. Proteins placed by automatic annotation (unreviewed entries).

Sub-pathway: L-glutamate 5-semialdehyde from L-glutamate
Step 1 of 2: glutamate 5-kinase (EC 2.7.2.11). Genes: proB (EV380_0887, A0A4Q8ACT4)
  L-glutamate + ATP = L-glutamyl 5-phosphate + ADP [RHEA:14877]
Step 2 of 2: glutamate-5-semialdehyde dehydrogenase (EC 1.2.1.41). Genes: proA (EV380_0888, A0A4Q8AB01)
  L-glutamate 5-semialdehyde + phosphate + NADP(+) = L-glutamyl 5-phosphate + NADPH + H(+) [RHEA:19541]

Sub-pathway: L-proline from L-glutamate 5-semialdehyde
Step 1 of 1: pyrroline-5-carboxylate reductase (EC 1.5.1.2). Genes: proC (EV380_1945, A0A4Q8ADN8)
  L-proline + NAD(+) = (S)-1-pyrroline-5-carboxylate + NADH + 2 H(+) [RHEA:14105]
  L-proline + NADP(+) = (S)-1-pyrroline-5-carboxylate + NADPH + 2 H(+) [RHEA:14109]
